Zpz_sc01238.1.g00070.1.sm.mk targets (part 3 of 3)
Zoysia pacifica, PlantRegMap

Genes with the motif in their promoter, continued:
Zpz_sc00011.1.g00220.1.am.mk, Zpz_sc05955.1.g00010.1.am.mkhc, Zpz_sc00853.1.g00170.1.am.mk, Zpz_sc01417.1.g00080.1.am.mk, Zpz_sc00398.1.g00070.1.am.mk, Zpz_sc01071.1.g00090.1.am.mk, Zpz_sc01975.1.g00030.1.am.mk, Zpz_sc00769.1.g00030.1.am.mkhc, Zpz_sc00001.1.g01930.1.am.mk, Zpz_sc03734.1.g00030.1.am.mkhc, Zpz_sc00069.1.g00490.1.sm.mkhc, Zpz_sc00003.1.g00580.1.sm.mkhc, Zpz_sc06198.1.g00020.1.am.mk, Zpz_sc04018.1.g00030.1.am.mk, Zpz_sc00965.1.g00030.1.sm.mkhc, Zpz_sc00291.1.g00170.1.sm.mkhc, Zpz_sc00746.1.g00170.1.am.mk, Zpz_sc00300.1.g00090.1.am.mk, Zpz_sc00555.1.g00140.1.es.mkhc, Zpz_sc05183.1.g00010.1.am.mk, Zpz_sc01828.1.g00090.1.am.mk, Zpz_sc02094.1.g00070.1.am.mk, Zpz_sc04192.1.g00040.1.am.mk, Zpz_sc02775.1.g00010.1.am.mk, Zpz_sc02333.1.g00070.1.sm.mk,
Zpz_sc01047.1.g00230.1.am.mk, Zpz_sc03031.1.g00050.1.sm.mk, Zpz_sc00137.1.g00420.1.am.mk, Zpz_sc03531.1.g00020.1.am.mk, Zpz_sc01467.1.g00140.1.am.mk, Zpz_sc00346.1.g00240.1.am.mk, Zpz_sc04239.1.g00040.1.am.mk, Zpz_sc01728.1.g00030.1.sm.mkhc, Zpz_sc01328.1.g00120.1.am.mk, Zpz_sc00050.1.g00530.1.sm.mk, Zpz_sc00108.1.g00070.1.sm.mk, Zpz_sc01902.1.g00060.1.sm.mkhc, Zpz_sc00727.1.g00110.1.sm.mkhc, Zpz_sc00035.1.g00350.1.am.mk, Zpz_sc02118.1.g00060.1.sm.mkhc, Zpz_sc00589.1.g00230.1.am.mk, Zpz_sc02227.1.g00100.1.am.mk, Zpz_sc00622.1.g00120.1.sm.mk, Zpz_sc00017.1.g00210.1.am.mk, Zpz_sc03387.1.g00010.1.am.mk, Zpz_sc00463.1.g00130.1.am.mk, Zpz_sc00789.1.g00060.1.sm.mk, Zpz_sc00269.1.g00130.1.sm.mk, Zpz_sc00373.1.g00320.1.sm.mk, Zpz_sc00977.1.g00060.1.sm.mkhc,
Zpz_sc00014.1.g00310.1.am.mkhc, Zpz_sc00525.1.g00110.1.am.mk, Zpz_sc01708.1.g00030.1.am.mk, Zpz_sc00863.1.g00120.1.am.mk, Zpz_sc03968.1.g00040.1.am.mk, Zpz_sc03363.1.g00030.1.am.mk, Zpz_sc00371.1.g00260.1.sm.mkhc, Zpz_sc01289.1.g00100.1.am.mkhc, Zpz_sc01147.1.g00210.1.sm.mkhc, Zpz_sc08529.1.g00010.1.am.mk, Zpz_sc00275.1.g00300.1.sm.mkhc, Zpz_sc04037.1.g00040.1.sm.mk, Zpz_sc00304.1.g00400.1.am.mk, Zpz_sc03409.1.g00010.1.am.mk, Zpz_sc00579.1.g00100.1.am.mk, Zpz_sc01173.1.g00010.1.am.mk, Zpz_sc00048.1.g00090.1.am.mk, Zpz_sc00957.1.g00130.1.sm.mkhc, Zpz_sc04016.1.g00090.1.am.mk, Zpz_sc00826.1.g00120.1.am.mk, Zpz_sc02436.1.g00050.1.am.mk, Zpz_sc01797.1.g00010.1.am.mk, Zpz_sc01019.1.g00230.1.am.mk, Zpz_sc07298.1.g00010.1.am.mk, Zpz_sc00889.1.g00310.1.sm.mkhc,
Zpz_sc00470.1.g00360.1.sm.mkhc, Zpz_sc00868.1.g00230.1.sm.mkhc, Zpz_sc03590.1.g00080.1.am.mk, Zpz_sc01162.1.g00120.1.am.mk, Zpz_sc00798.1.g00190.1.sm.mk, Zpz_sc00635.1.g00180.1.am.mkhc, Zpz_sc00740.1.g00320.1.sm.mkhc, Zpz_sc00702.1.g00170.1.am.mk, Zpz_sc01805.1.g00030.1.am.mk, Zpz_sc00381.1.g00220.1.sm.mkhc, Zpz_sc00118.1.g00170.1.am.mk, Zpz_sc01350.1.g00050.1.sm.mk, Zpz_sc00597.1.g00010.1.sm.mkhc, Zpz_sc02967.1.g00060.1.am.mk, Zpz_sc02419.1.g00070.1.sm.mkhc, Zpz_sc00380.1.g00030.1.am.mk, Zpz_sc00509.1.g00040.1.sm.mk, Zpz_sc02672.1.g00070.1.am.mk, Zpz_sc02121.1.g00050.1.am.mk, Zpz_sc03182.1.g00020.1.am.mkhc, Zpz_sc02463.1.g00100.1.sm.mkhc, Zpz_sc00512.1.g00120.1.sm.mkhc, Zpz_sc01223.1.g00110.1.am.mk, Zpz_sc01869.1.g00030.1.sm.mkhc, Zpz_sc00315.1.g00350.1.sm.mk,
Zpz_sc04691.1.g00020.1.am.mk, Zpz_sc02197.1.g00090.1.am.mkhc, Zpz_sc00912.1.g00240.1.sm.mkhc, Zpz_sc02102.1.g00050.1.sm.mk, Zpz_sc00346.1.g00270.1.am.mk, Zpz_sc01668.1.g00130.1.sm.mk, Zpz_sc01150.1.g00190.1.am.mk, Zpz_sc02517.1.g00010.1.am.mk, Zpz_sc02770.1.g00070.1.sm.mkhc, Zpz_sc00140.1.g00010.1.sm.mkhc, Zpz_sc00957.1.g00120.1.sm.mkhc, Zpz_sc00887.1.g00110.1.sm.mk, Zpz_sc01184.1.g00020.1.sm.mkhc, Zpz_sc01822.1.g00040.1.am.mk, Zpz_sc02528.1.g00020.1.sm.mkhc, Zpz_sc00697.1.g00340.1.am.mkhc, Zpz_sc00917.1.g00220.1.am.mk, Zpz_sc02326.1.g00100.1.am.mk, Zpz_sc00165.1.g00230.1.sm.mk, Zpz_sc01880.1.g00010.1.sm.mk, Zpz_sc01940.1.g00010.1.sm.mk, Zpz_sc00937.1.g00080.1.am.mk, Zpz_sc05008.1.g00020.1.sm.mk, Zpz_sc01819.1.g00040.1.am.mk, Zpz_sc00063.1.g00230.1.sm.mkhc,
Zpz_sc01522.1.g00140.1.am.mk, Zpz_sc03632.1.g00010.1.sm.mkhc, Zpz_sc00501.1.g00210.1.am.mkhc, Zpz_sc01474.1.g00070.1.am.mk, Zpz_sc01697.1.g00090.1.am.mk, Zpz_sc08812.1.g00010.1.am.mk, Zpz_sc02459.1.g00100.1.am.mk, Zpz_sc01253.1.g00100.1.am.mk, Zpz_sc00074.1.g00340.1.am.mk, Zpz_sc00423.1.g00310.1.sm.mk, Zpz_sc00982.1.g00020.1.sm.mk, Zpz_sc01050.1.g00020.1.sm.mk, Zpz_sc00629.1.g00280.1.sm.mk, Zpz_sc00314.1.g00460.1.sm.mk, Zpz_sc01045.1.g00280.1.am.mk, Zpz_sc00586.1.g00050.1.am.mk, Zpz_sc02016.1.g00140.1.am.mkhc, Zpz_sc03927.1.g00080.1.sm.mkhc, Zpz_sc00952.1.g00160.1.am.mk, Zpz_sc01623.1.g00080.1.am.mkhc, Zpz_sc00017.1.g00240.1.sm.mk, Zpz_sc03148.1.g00040.1.am.mk, Zpz_sc02615.1.g00050.1.am.mk, Zpz_sc00940.1.g00270.1.am.mk, Zpz_sc00232.1.g00310.1.am.mk,
Zpz_sc02426.1.g00040.1.sm.mkhc, Zpz_sc01397.1.g00120.1.sm.mkhc, Zpz_sc02915.1.g00040.1.am.mk, Zpz_sc00053.1.g00090.1.am.mk, Zpz_sc03144.1.g00010.1.am.mk, Zpz_sc02670.1.g00070.1.am.mk, Zpz_sc02984.1.g00070.1.am.mk, Zpz_sc01025.1.g00230.1.am.mk, Zpz_sc00697.1.g00360.1.am.mk, Zpz_sc04173.1.g00020.1.sm.mk, Zpz_sc00884.1.g00020.1.sm.mk, Zpz_sc01352.1.g00040.1.sm.mk, Zpz_sc00984.1.g00050.1.am.mk, Zpz_sc00360.1.g00100.1.sm.mkhc, Zpz_sc00017.1.g00230.1.sm.mkhc, Zpz_sc02970.1.g00050.1.am.mk, Zpz_sc01716.1.g00080.1.am.mk, Zpz_sc01915.1.g00020.1.am.mk, Zpz_sc02829.1.g00030.1.am.mk, Zpz_sc03153.1.g00050.1.am.mk, Zpz_sc02407.1.g00120.1.am.mk, Zpz_sc04426.1.g00030.1.am.mkhc, Zpz_sc05076.1.g00020.1.sm.mk, Zpz_sc03050.1.g00040.1.sm.mkhc, Zpz_sc00835.1.g00110.1.am.mk,
Zpz_sc00042.1.g00280.1.sm.mk, Zpz_sc02431.1.g00100.1.am.mk, Zpz_sc01576.1.g00110.1.am.mk, Zpz_sc00183.1.g00100.1.sm.mkhc, Zpz_sc00725.1.g00220.1.am.mk, Zpz_sc05576.1.g00020.1.am.mk, Zpz_sc01429.1.g00170.1.am.mk, Zpz_sc00003.1.g00040.1.am.mk, Zpz_sc01431.1.g00130.1.sm.mkhc, Zpz_sc02797.1.g00020.1.am.mk, Zpz_sc03927.1.g00040.1.sm.mkhc, Zpz_sc00717.1.g00230.1.am.mk, Zpz_sc02793.1.g00020.1.am.mk, Zpz_sc01003.1.g00080.1.sm.mkhc, Zpz_sc00787.1.g00220.1.am.mk, Zpz_sc01230.1.g00180.1.sm.mk, Zpz_sc00677.1.g00040.1.sm.mk, Zpz_sc02471.1.g00090.1.am.mk, Zpz_sc00406.1.g00190.1.am.mkhc, Zpz_sc00408.1.g00070.1.am.mk, Zpz_sc03277.1.g00060.1.sm.mkhc, Zpz_sc01565.1.g00080.1.sm.mkhc, Zpz_sc01296.1.g00140.1.sm.mkhc, Zpz_sc01058.1.g00010.1.am.mkhc, Zpz_sc00531.1.g00080.1.am.mk,
Zpz_sc00629.1.g00140.1.sm.mkhc, Zpz_sc00011.1.g00820.1.sm.mk, Zpz_sc03417.1.g00050.1.sm.mk, Zpz_sc01857.1.g00080.1.sm.mk, Zpz_sc01551.1.g00130.1.sm.mkhc, Zpz_sc03253.1.g00030.1.am.mk, Zpz_sc01361.1.g00020.1.am.mk, Zpz_sc01084.1.g00110.1.sm.mk, Zpz_sc00193.1.g00070.1.am.mk, Zpz_sc00072.1.g00260.1.sm.mkhc, Zpz_sc00964.1.g00290.1.sm.mkhc, Zpz_sc00020.1.g00320.1.am.mk, Zpz_sc01709.1.g00100.1.am.mk, Zpz_sc00298.1.g00370.1.am.mk, Zpz_sc02153.1.g00030.1.am.mk, Zpz_sc01866.1.g00080.1.sm.mk, Zpz_sc00142.1.g00100.1.am.mk, Zpz_sc04862.1.g00030.1.am.mk, Zpz_sc00644.1.g00360.1.am.mk, Zpz_sc05157.1.g00020.1.sm.mkhc, Zpz_sc02744.1.g00020.1.am.mk, Zpz_sc00041.1.g00360.1.sm.mk, Zpz_sc01719.1.g00050.1.sm.mkhc, Zpz_sc05824.1.g00020.1.am.mk, Zpz_sc03238.1.g00080.1.sm.mk,
Zpz_sc00168.1.g00450.1.am.mk, Zpz_sc01885.1.g00050.1.sm.mkhc, Zpz_sc00090.1.g00720.1.sm.mk, Zpz_sc01235.1.g00160.1.am.mk, Zpz_sc00802.1.g00170.1.am.mk, Zpz_sc02231.1.g00050.1.am.mk, Zpz_sc02797.1.g00060.1.am.mk, Zpz_sc00275.1.g00220.1.am.mk, Zpz_sc00121.1.g00620.1.es.mkhc, Zpz_sc00385.1.g00570.1.sm.mk, Zpz_sc00180.1.g00350.1.am.mk, Zpz_sc00083.1.g00360.1.am.mk, Zpz_sc01505.1.g00080.1.sm.mk, Zpz_sc00316.1.g00360.1.am.mkhc, Zpz_sc00290.1.g00020.1.sm.mk, Zpz_sc03402.1.g00050.1.sm.mkhc, Zpz_sc03660.1.g00050.1.sm.mk, Zpz_sc00013.1.g00990.1.sm.mk, Zpz_sc06178.1.g00010.1.am.mk, Zpz_sc01802.1.g00050.1.am.mk, Zpz_sc00124.1.g00350.1.sm.mk, Zpz_sc03485.1.g00030.1.am.mk, Zpz_sc05098.1.g00020.1.am.mk, Zpz_sc01699.1.g00130.1.sm.mk, Zpz_sc04979.1.g00020.1.am.mk,
Zpz_sc01022.1.g00060.1.am.mk, Zpz_sc02613.1.g00010.1.sm.mk, Zpz_sc01801.1.g00020.1.sm.mk, Zpz_sc00579.1.g00020.1.sm.mkhc, Zpz_sc00006.1.g00140.1.sm.mk, Zpz_sc09834.1.g00010.1.am.mk, Zpz_sc01357.1.g00190.1.sm.mkhc, Zpz_sc00650.1.g00050.1.sm.mk, Zpz_sc02907.1.g00040.1.am.mk, Zpz_sc04667.1.g00050.1.am.mkhc, Zpz_sc00708.1.g00110.1.am.mk, Zpz_sc01369.1.g00180.1.sm.mkhc, Zpz_sc02193.1.g00070.1.sm.mkhc, Zpz_sc00666.1.g00160.1.am.mkhc, Zpz_sc00863.1.g00090.1.sm.mk, Zpz_sc00423.1.g00300.1.sm.mk, Zpz_sc02908.1.g00030.1.am.mk, Zpz_sc00747.1.g00130.1.am.mk, Zpz_sc03742.1.g00020.1.sm.mkhc, Zpz_sc00609.1.g00040.1.am.mk, Zpz_sc03643.1.g00050.1.am.mk, Zpz_sc00119.1.g00290.1.am.mk, Zpz_sc01748.1.g00110.1.am.mkhc, Zpz_sc00021.1.g00420.1.am.mk, Zpz_sc00149.1.g00100.1.sm.mk,
Zpz_sc01331.1.g00130.1.am.mk, Zpz_sc03333.1.g00070.1.sm.mkhc, Zpz_sc00095.1.g00400.1.am.mk, Zpz_sc00207.1.g00090.1.am.mk, Zpz_sc00046.1.g00420.1.sm.mkhc, Zpz_sc01526.1.g00110.1.sm.mkhc, Zpz_sc00034.1.g00320.1.sm.mkhc, Zpz_sc02369.1.g00020.1.am.mk, Zpz_sc00666.1.g00210.1.sm.mkhc, Zpz_sc00342.1.g00010.1.am.mk, Zpz_sc03610.1.g00060.1.sm.mk, Zpz_sc00483.1.g00140.1.sm.mk, Zpz_sc03633.1.g00010.1.sm.mkhc, Zpz_sc02592.1.g00040.1.sm.mkhc, Zpz_sc01216.1.g00040.1.sm.mkhc, Zpz_sc04116.1.g00010.1.am.mk, Zpz_sc00006.1.g00040.1.am.mk, Zpz_sc02054.1.g00050.1.sm.mk, Zpz_sc03444.1.g00010.1.am.mk, Zpz_sc00109.1.g00330.1.sm.mk, Zpz_sc03530.1.g00080.1.sm.mkhc, Zpz_sc01299.1.g00010.1.am.mk, Zpz_sc03789.1.g00040.1.sm.mk, Zpz_sc01097.1.g00040.1.am.mkhc, Zpz_sc01336.1.g00050.1.am.mk,
Zpz_sc00196.1.g00510.1.am.mk, Zpz_sc00167.1.g00140.1.sm.mkhc, Zpz_sc00621.1.g00090.1.am.mk, Zpz_sc01200.1.g00070.1.sm.mk, Zpz_sc01759.1.g00030.1.sm.mkhc, Zpz_sc00157.1.g00270.1.sm.mkhc, Zpz_sc00045.1.g00020.1.am.mk, Zpz_sc00339.1.g00160.1.am.mkhc, Zpz_sc03425.1.g00110.1.sm.mkhc, Zpz_sc00234.1.g00610.1.am.mk, Zpz_sc00073.1.g00330.1.am.mk, Zpz_sc02155.1.g00030.1.sm.mkhc, Zpz_sc03555.1.g00040.1.sm.mk, Zpz_sc03606.1.g00010.1.sm.mk, Zpz_sc00733.1.g00270.1.sm.mkhc, Zpz_sc00883.1.g00060.1.sm.mk, Zpz_sc00346.1.g00020.1.am.mk, Zpz_sc00304.1.g00150.1.sm.mk, Zpz_sc00313.1.g00180.1.sm.mk, Zpz_sc00695.1.g00110.1.sm.mk, Zpz_sc00865.1.g00010.1.am.mk, Zpz_sc02972.1.g00020.1.sm.mkhc, Zpz_sc00189.1.g00110.1.am.mk, Zpz_sc00256.1.g00050.1.am.mk, Zpz_sc01250.1.g00130.1.sm.mkhc,
Zpz_sc00357.1.g00240.1.am.mk, Zpz_sc00120.1.g00200.1.sm.mkhc, Zpz_sc00199.1.g00050.1.sm.mk, Zpz_sc00315.1.g00050.1.sm.mkhc, Zpz_sc00890.1.g00080.1.sm.mkhc, Zpz_sc02540.1.g00010.1.am.mk, Zpz_sc00636.1.g00330.1.am.mk, Zpz_sc00064.1.g00310.1.am.mk, Zpz_sc02089.1.g00060.1.sm.mk, Zpz_sc00142.1.g00190.1.am.mk, Zpz_sc00008.1.g01040.1.sm.mk, Zpz_sc02257.1.g00030.1.am.mk, Zpz_sc02598.1.g00100.1.am.mk, Zpz_sc01811.1.g00090.1.sm.mk, Zpz_sc01151.1.g00030.1.am.mk, Zpz_sc03467.1.g00020.1.sm.mkhc, Zpz_sc01401.1.g00050.1.am.mk, Zpz_sc00984.1.g00040.1.sm.mk, Zpz_sc02282.1.g00030.1.sm.mk, Zpz_sc00673.1.g00210.1.sm.mk, Zpz_sc01878.1.g00030.1.am.mk, Zpz_sc02499.1.g00010.1.sm.mkhc, Zpz_sc03612.1.g00060.1.sm.mkhc, Zpz_sc00336.1.g00100.1.am.mk, Zpz_sc03801.1.g00010.1.sm.mkhc,
Zpz_sc01785.1.g00050.1.am.mk, Zpz_sc09172.1.g00010.1.am.mk, Zpz_sc00164.1.g00170.1.sm.mk, Zpz_sc00714.1.g00120.1.sm.mk, Zpz_sc00687.1.g00060.1.sm.mkhc, Zpz_sc00097.1.g00090.1.sm.mkhc, Zpz_sc00668.1.g00170.1.sm.mk, Zpz_sc00107.1.g00540.1.am.mk, Zpz_sc00304.1.g00350.1.am.mk, Zpz_sc00314.1.g00440.1.sm.mkhc, Zpz_sc00241.1.g00210.1.sm.mkhc, Zpz_sc00064.1.g00150.1.sm.mk, Zpz_sc01425.1.g00070.1.am.mk, Zpz_sc04109.1.g00040.1.am.mk, Zpz_sc01713.1.g00160.1.am.mk, Zpz_sc00700.1.g00170.1.am.mk, Zpz_sc00814.1.g00030.1.am.mk, Zpz_sc00916.1.g00060.1.sm.mkhc, Zpz_sc03731.1.g00040.1.am.mk, Zpz_sc01409.1.g00050.1.sm.mkhc, Zpz_sc00031.1.g00740.1.sm.mk, Zpz_sc04557.1.g00030.1.am.mk, Zpz_sc00004.1.g01000.1.sm.mk, Zpz_sc00857.1.g00080.1.am.mk, Zpz_sc00625.1.g00040.1.am.mk,
Zpz_sc01165.1.g00140.1.am.mk, Zpz_sc00517.1.g00320.1.am.mk, Zpz_sc00024.1.g00440.1.sm.mkhc, Zpz_sc00739.1.g00040.1.sm.mk, Zpz_sc01939.1.g00120.1.am.mk, Zpz_sc01860.1.g00070.1.sm.mk, Zpz_sc00022.1.g00010.1.sm.mk, Zpz_sc00090.1.g00760.1.am.mk, Zpz_sc00001.1.g00240.1.am.mkhc, Zpz_sc04430.1.g00020.1.am.mk, Zpz_sc00188.1.g00190.1.sm.mk, Zpz_sc01334.1.g00010.1.am.mk, Zpz_sc01283.1.g00120.1.am.mkhc, Zpz_sc01228.1.g00080.1.sm.mk, Zpz_sc02782.1.g00020.1.am.mk, Zpz_sc02964.1.g00100.1.sm.mkhc, Zpz_sc00018.1.g00090.1.am.mk, Zpz_sc01537.1.g00010.1.sm.mkhc, Zpz_sc01525.1.g00090.1.am.mk, Zpz_sc02403.1.g00020.1.am.mk, Zpz_sc00547.1.g00130.1.am.mk, Zpz_sc03002.1.g00060.1.am.mk, Zpz_sc03608.1.g00060.1.sm.mkhc, Zpz_sc04337.1.g00030.1.am.mk, Zpz_sc02931.1.g00020.1.sm.mkhc,
Zpz_sc00119.1.g00250.1.sm.mkhc, Zpz_sc00831.1.g00220.1.am.mk, Zpz_sc00269.1.g00220.1.sm.mk, Zpz_sc01590.1.g00050.1.am.mk, Zpz_sc00022.1.g00960.1.am.mk, Zpz_sc00310.1.g00230.1.sm.mkhc, Zpz_sc03090.1.g00060.1.sm.mk, Zpz_sc00617.1.g00030.1.am.mk, Zpz_sc02003.1.g00110.1.sm.mk, Zpz_sc00301.1.g00110.1.am.mk, Zpz_sc00941.1.g00040.1.am.mk, Zpz_sc00263.1.g00430.1.sm.mkhc, Zpz_sc01501.1.g00030.1.am.mk, Zpz_sc00526.1.g00030.1.sm.mkhc, Zpz_sc00906.1.g00160.1.am.mk, Zpz_sc00654.1.g00230.1.sm.mk, Zpz_sc06020.1.g00020.1.am.mk, Zpz_sc00003.1.g02070.1.am.mkhc, Zpz_sc00619.1.g00040.1.am.mk, Zpz_sc00050.1.g00730.1.am.mk, Zpz_sc01947.1.g00090.1.am.mkhc, Zpz_sc00435.1.g00450.1.sm.mk, Zpz_sc00166.1.g00310.1.sm.mkhc, Zpz_sc00915.1.g00070.1.sm.mkhc, Zpz_sc00198.1.g00050.1.am.mk,
Zpz_sc03747.1.g00030.1.es.mkhc, Zpz_sc00054.1.g00110.1.sm.mkhc, Zpz_sc00223.1.g00380.1.am.mk, Zpz_sc00403.1.g00300.1.am.mk, Zpz_sc02268.1.g00120.1.am.mk, Zpz_sc00013.1.g01260.1.am.mk, Zpz_sc01105.1.g00130.1.sm.mk, Zpz_sc05163.1.g00010.1.sm.mkhc, Zpz_sc00548.1.g00150.1.am.mk, Zpz_sc00713.1.g00040.1.am.mk, Zpz_sc02253.1.g00080.1.am.mk, Zpz_sc01052.1.g00040.1.am.mkhc, Zpz_sc04230.1.g00020.1.am.mk, Zpz_sc00605.1.g00070.1.am.mk, Zpz_sc04266.1.g00020.1.am.mk, Zpz_sc01236.1.g00030.1.sm.mk, Zpz_sc01290.1.g00050.1.sm.mkhc, Zpz_sc01057.1.g00180.1.am.mkhc, Zpz_sc00557.1.g00310.1.sm.mkhc, Zpz_sc00120.1.g00440.1.am.mk, Zpz_sc02060.1.g00120.1.am.mk, Zpz_sc04489.1.g00030.1.am.mk, Zpz_sc03433.1.g00050.1.am.mk, Zpz_sc01528.1.g00180.1.am.mk, Zpz_sc00086.1.g00670.1.sm.mk,
Zpz_sc00001.1.g01190.1.sm.mk, Zpz_sc00665.1.g00180.1.sm.mkhc, Zpz_sc01653.1.g00200.1.am.mk, Zpz_sc02763.1.g00100.1.am.mk, Zpz_sc02615.1.g00040.1.am.mk, Zpz_sc00535.1.g00150.1.sm.mk, Zpz_sc00001.1.g02550.1.sm.mkhc, Zpz_sc00251.1.g00250.1.am.mkhc, Zpz_sc02239.1.g00040.1.am.mk, Zpz_sc02848.1.g00060.1.sm.mkhc, Zpz_sc00328.1.g00100.1.sm.mkhc, Zpz_sc00115.1.g00630.1.am.mk, Zpz_sc00607.1.g00170.1.am.mk, Zpz_sc01006.1.g00200.1.sm.mk, Zpz_sc00254.1.g00200.1.am.mk, Zpz_sc00802.1.g00160.1.am.mkhc, Zpz_sc01548.1.g00120.1.sm.mk, Zpz_sc00100.1.g00100.1.sm.mk, Zpz_sc00760.1.g00080.1.am.mk, Zpz_sc00947.1.g00140.1.am.mk, Zpz_sc00015.1.g00600.1.sm.mk, Zpz_sc00058.1.g00700.1.sm.mkhc, Zpz_sc05811.1.g00010.1.am.mk, Zpz_sc00950.1.g00250.1.am.mk, Zpz_sc00344.1.g00020.1.am.mk,
Zpz_sc02246.1.g00050.1.am.mk, Zpz_sc00096.1.g00280.1.sm.mk, Zpz_sc00052.1.g00320.1.am.mk, Zpz_sc00884.1.g00010.1.am.mk, Zpz_sc01959.1.g00030.1.sm.mkhc, Zpz_sc00433.1.g00090.1.sm.mkhc, Zpz_sc00500.1.g00080.1.sm.mk, Zpz_sc01838.1.g00140.1.es.mkhc, Zpz_sc02157.1.g00100.1.am.mkhc, Zpz_sc01719.1.g00070.1.am.mk, Zpz_sc00033.1.g00880.1.am.mk, Zpz_sc05883.1.g00020.1.am.mk, Zpz_sc00352.1.g00150.1.am.mk, Zpz_sc00030.1.g00670.1.am.mk, Zpz_sc00696.1.g00040.1.am.mk, Zpz_sc00151.1.g00070.1.sm.mk, Zpz_sc03401.1.g00040.1.am.mk, Zpz_sc01690.1.g00060.1.am.mk, Zpz_sc02236.1.g00070.1.am.mk, Zpz_sc00196.1.g00460.1.am.mkhc, Zpz_sc02414.1.g00110.1.sm.mk, Zpz_sc00777.1.g00190.1.am.mkhc, Zpz_sc00790.1.g00050.1.sm.mk, Zpz_sc00005.1.g00440.1.am.mk, Zpz_sc00316.1.g00390.1.am.mk,
Zpz_sc00697.1.g00060.1.sm.mk, Zpz_sc00194.1.g00120.1.sm.mk, Zpz_sc01153.1.g00080.1.sm.mk, Zpz_sc00481.1.g00030.1.am.mk, Zpz_sc02220.1.g00080.1.am.mk, Zpz_sc00475.1.g00180.1.am.mk, Zpz_sc03213.1.g00020.1.am.mk, Zpz_sc01051.1.g00210.1.sm.mk, Zpz_sc04539.1.g00010.1.sm.mk, Zpz_sc02371.1.g00100.1.am.mk, Zpz_sc01881.1.g00030.1.am.mkhc, Zpz_sc01455.1.g00130.1.sm.mkhc, Zpz_sc00380.1.g00150.1.am.mkhc, Zpz_sc02895.1.g00020.1.sm.mkhc, Zpz_sc00495.1.g00450.1.sm.mkhc, Zpz_sc00505.1.g00170.1.am.mk, Zpz_sc01397.1.g00010.1.am.mk, Zpz_sc03402.1.g00030.1.sm.mkhc, Zpz_sc07785.1.g00010.1.sm.mk, Zpz_sc03993.1.g00010.1.sm.mk, Zpz_sc00148.1.g00590.1.sm.mk, Zpz_sc00039.1.g00110.1.sm.mkhc, Zpz_sc01036.1.g00070.1.am.mk, Zpz_sc02606.1.g00060.1.sm.mkhc, Zpz_sc00016.1.g01430.1.am.mk,
Zpz_sc00040.1.g00720.1.am.mk, Zpz_sc01352.1.g00090.1.sm.mk, Zpz_sc01028.1.g00090.1.sm.mk, Zpz_sc01339.1.g00200.1.am.mk, Zpz_sc00686.1.g00080.1.am.mk, Zpz_sc00171.1.g00090.1.am.mk, Zpz_sc01407.1.g00050.1.am.mk, Zpz_sc02165.1.g00080.1.am.mk, Zpz_sc02300.1.g00040.1.sm.mk, Zpz_sc01309.1.g00140.1.sm.mkhc, Zpz_sc03210.1.g00010.1.am.mk, Zpz_sc00127.1.g00650.1.sm.mk, Zpz_sc03257.1.g00020.1.sm.mkhc, Zpz_sc04485.1.g00010.1.am.mk, Zpz_sc02514.1.g00010.1.sm.mkhc, Zpz_sc02098.1.g00020.1.sm.mkhc, Zpz_sc00096.1.g00220.1.sm.mkhc, Zpz_sc02687.1.g00020.1.am.mk, Zpz_sc00086.1.g00570.1.sm.mk, Zpz_sc00377.1.g00320.1.am.mk, Zpz_sc00127.1.g00500.1.am.mk, Zpz_sc01192.1.g00200.1.sm.mkhc, Zpz_sc00039.1.g00620.1.sm.mkhc, Zpz_sc02476.1.g00030.1.am.mk, Zpz_sc00373.1.g00190.1.sm.mkhc,
Zpz_sc03944.1.g00040.1.sm.mk, Zpz_sc00492.1.g00100.1.am.mk, Zpz_sc00109.1.g00530.1.sm.mkhc, Zpz_sc01784.1.g00120.1.sm.mkhc, Zpz_sc00063.1.g00180.1.am.mk, Zpz_sc02234.1.g00050.1.am.mk, Zpz_sc00111.1.g00600.1.sm.mkhc, Zpz_sc00088.1.g00080.1.sm.mkhc, Zpz_sc00438.1.g00050.1.am.mk, Zpz_sc01138.1.g00070.1.sm.mkhc, Zpz_sc01613.1.g00050.1.sm.mk, Zpz_sc00030.1.g00880.1.am.mk, Zpz_sc00368.1.g00110.1.am.mk, Zpz_sc00054.1.g00030.1.am.mk, Zpz_sc03896.1.g00050.1.sm.mk, Zpz_sc02077.1.g00040.1.sm.mk, Zpz_sc00939.1.g00220.1.sm.mk, Zpz_sc00058.1.g00020.1.am.mk, Zpz_sc00077.1.g00110.1.sm.mkhc, Zpz_sc00124.1.g00360.1.sm.mkhc, Zpz_sc00144.1.g00140.1.am.mk, Zpz_sc00002.1.g01290.1.sm.mkhc, Zpz_sc00581.1.g00090.1.am.mk, Zpz_sc04517.1.g00020.1.sm.mk, Zpz_sc00865.1.g00280.1.sm.mk,
Zpz_sc00382.1.g00410.1.am.mkhc, Zpz_sc02987.1.g00090.1.sm.mk, Zpz_sc07960.1.g00010.1.am.mk, Zpz_sc01058.1.g00040.1.sm.mk, Zpz_sc02234.1.g00010.1.sm.mk, Zpz_sc00291.1.g00180.1.am.mk, Zpz_sc00037.1.g00220.1.am.mk, Zpz_sc01381.1.g00060.1.am.mk, Zpz_sc01715.1.g00060.1.sm.mkhc, Zpz_sc00284.1.g00080.1.am.mk, Zpz_sc01511.1.g00170.1.sm.mk, Zpz_sc01020.1.g00040.1.sm.mkhc, Zpz_sc00633.1.g00380.1.sm.mkhc, Zpz_sc00246.1.g00030.1.am.mk, Zpz_sc00912.1.g00170.1.sm.mkhc, Zpz_sc02030.1.g00060.1.am.mk, Zpz_sc05226.1.g00010.1.sm.mkhc, Zpz_sc00283.1.g00280.1.am.mk, Zpz_sc03163.1.g00040.1.am.mk, Zpz_sc00125.1.g00230.1.sm.mkhc, Zpz_sc01465.1.g00030.1.am.mk, Zpz_sc00494.1.g00070.1.am.mk, Zpz_sc00072.1.g00140.1.sm.mk, Zpz_sc00120.1.g00510.1.am.mk, Zpz_sc02473.1.g00040.1.sm.mkhc,
Zpz_sc00033.1.g00890.1.am.mkhc, Zpz_sc00579.1.g00350.1.am.mk, Zpz_sc00074.1.g00650.1.am.mk, Zpz_sc00107.1.g00430.1.sm.mk, Zpz_sc02371.1.g00050.1.am.mkhc, Zpz_sc01971.1.g00020.1.am.mk, Zpz_sc00131.1.g00080.1.am.mk, Zpz_sc02124.1.g00120.1.am.mkhc, Zpz_sc02598.1.g00090.1.am.mk, Zpz_sc01277.1.g00240.1.am.mk, Zpz_sc00335.1.g00110.1.am.mk, Zpz_sc03616.1.g00030.1.sm.mkhc, Zpz_sc00083.1.g00340.1.am.mk, Zpz_sc00553.1.g00090.1.sm.mk, Zpz_sc03109.1.g00030.1.sm.mk, Zpz_sc03993.1.g00060.1.am.mkhc, Zpz_sc00664.1.g00080.1.am.mk, Zpz_sc01085.1.g00170.1.am.mk, Zpz_sc00591.1.g00060.1.am.mkhc, Zpz_sc00393.1.g00350.1.am.mk, Zpz_sc02709.1.g00060.1.am.mk, Zpz_sc00001.1.g01200.1.am.mk, Zpz_sc00934.1.g00080.1.sm.mkhc, Zpz_sc00243.1.g00380.1.am.mk, Zpz_sc01855.1.g00120.1.sm.mkhc,
Zpz_sc01156.1.g00050.1.sm.mkhc, Zpz_sc00547.1.g00120.1.am.mk, Zpz_sc00027.1.g00450.1.sm.mkhc, Zpz_sc01682.1.g00060.1.sm.mk, Zpz_sc01377.1.g00080.1.am.mk, Zpz_sc00356.1.g00320.1.sm.mkhc, Zpz_sc00106.1.g00120.1.sm.mk, Zpz_sc03513.1.g00030.1.am.mk, Zpz_sc00968.1.g00060.1.am.mk, Zpz_sc00024.1.g00450.1.sm.mkhc, Zpz_sc03282.1.g00060.1.am.mk, Zpz_sc00132.1.g00090.1.am.mk, Zpz_sc03685.1.g00030.1.am.mk, Zpz_sc00450.1.g00020.1.sm.mk, Zpz_sc02498.1.g00070.1.sm.mkhc, Zpz_sc00466.1.g00370.1.am.mk, Zpz_sc00588.1.g00260.1.sm.mk, Zpz_sc01145.1.g00080.1.sm.mk, Zpz_sc00095.1.g00270.1.am.mkhc, Zpz_sc03103.1.g00040.1.am.mk, Zpz_sc02410.1.g00010.1.am.mk, Zpz_sc02832.1.g00010.1.am.mk, Zpz_sc01930.1.g00020.1.am.mk, Zpz_sc00161.1.g00620.1.am.mk, Zpz_sc01843.1.g00100.1.am.mk,
Zpz_sc01190.1.g00040.1.sm.mkhc
